Lipoprotein biosynthesis (N-acyl transfer) in Gryllotalpicola protaetiae

Class: Protein modification. Proteins placed by automatic annotation (unreviewed entries).

Member: apolipoprotein N-acyltransferase (EC 2.3.1.269). Genes: lnt (D7I44_15670, A0A387BLQ8)
  N-terminal S-1,2-diacyl-sn-glyceryl-L-cysteinyl-[lipoprotein] + a glycerophospholipid = N-acyl-S-1,2-diacyl-sn-glyceryl-L-cysteinyl-[lipoprotein] + a 2-acyl-sn-glycero-3-phospholipid + H(+) [RHEA:48228]
